Amino acid metabolism > biosynthesis > aspartate family > aspartate-derived amino acids > lysine
Marchantia polymorpha, MapMan bin assignment (PLAZA 5.0)

Identifier: 4.1.2.2.3
Parent bin: Amino acid metabolism > biosynthesis > aspartate family > aspartate-derived amino acids
Child terms with annotated genes: Amino acid metabolism > biosynthesis > aspartate family > aspartate-derived amino acids > lysine > hydroxy-tetrahydrodihydrodipicolinate synthase (1); Amino acid metabolism > biosynthesis > aspartate family > aspartate-derived amino acids > lysine > hydroxy-tetrahydrodihydrodipicolinate reductase (1); Amino acid metabolism > biosynthesis > aspartate family > aspartate-derived amino acids > lysine > LL-diaminopimelate aminotransferase (1); Amino acid metabolism > biosynthesis > aspartate family > aspartate-derived amino acids > lysine > diaminopimelate epimerase (1); Amino acid metabolism > biosynthesis > aspartate family > aspartate-derived amino acids > lysine > diaminopimelate decarboxylase (1)

Amino acid metabolism > biosynthesis > aspartate family > aspartate-derived amino acids > lysine > hydroxy-tetrahydrodihydrodipicolinate synthase (1):
Mapoly0001s0476

Amino acid metabolism > biosynthesis > aspartate family > aspartate-derived amino acids > lysine > hydroxy-tetrahydrodihydrodipicolinate reductase (1):
- Mapoly0033s0134

Amino acid metabolism > biosynthesis > aspartate family > aspartate-derived amino acids > lysine > LL-diaminopimelate aminotransferase (1):
Mapoly0012s0037

Amino acid metabolism > biosynthesis > aspartate family > aspartate-derived amino acids > lysine > diaminopimelate epimerase (1):
Mapoly0001s0200

Amino acid metabolism > biosynthesis > aspartate family > aspartate-derived amino acids > lysine > diaminopimelate decarboxylase (1):
- Mapoly0005s0182
